Pathway: Biosynthesis of various plant secondary metabolites - Qipengyuania xiapuensis
KEGG pathway qxi00999
Organism: Qipengyuania xiapuensis (Prokaryotes > Bacteria > Alphaproteobacteria > Qipengyuania)
Projected from a reference pathway through KEGG orthologs, so not all of it need apply to this organism.
Only part of this genome's gene assignments is listed here.
Class: Metabolism > Biosynthesis of other secondary metabolites

## Reactions
- L-Methionine => S-Adenosyl-L-methionine. Orthophosphate + Diphosphate + S-Adenosyl-L-methionine <=> ATP + L-Methionine + H2O (R00177, EC 2.5.1.6). Catalysed by S-adenosylmethionine synthetase: metK (K3162_09530).
- cis-beta-D-Glucosyl-2-hydroxycinnamate => cis-2-Hydroxycinnamate. cis-beta-D-Glucosyl-2-hydroxycinnamate + H2O <=> cis-2-Hydroxycinnamate + D-Glucose (R04998, EC 3.2.1.21). Catalysed by beta-glucosidase: K3162_05525.
- 3-Dehydroshikimate => 3,5-Dehydroshikimate. 3-Dehydroshikimate + NADP+ <=> 3,5-Dehydroshikimate + NADPH + H+ (R12885, EC 1.1.1.25). Catalysed by shikimate dehydrogenase: aroE (K3162_08390).
